UDP-alpha-D-glucuronate biosynthesis in Desulfoprunum benzoelyticum

Class: Nucleotide-sugar biosynthesis. Proteins placed by automatic annotation (unreviewed entries).

Sub-pathway: UDP-alpha-D-glucuronate from UDP-alpha-D-glucose
Step 1 of 1: UDP-glucose 6-dehydrogenase (EC 1.1.1.22). Genes: HNQ81_002617 (A0A840UVL1)
  UDP-alpha-D-glucose + 2 NAD(+) + H2O = UDP-alpha-D-glucuronate + 2 NADH + 3 H(+) [RHEA:23596]
